phytochromobilin biosynthesis

Organism: Zea mays
Source: CornCyc table of 20230103 (computationally predicted pathway/genome database)

Reactions in order:
1. protoheme + 3 dioxygen + 6 reduced ferredoxin [iron-sulfur] cluster + 8 H+ => biliverdin-IX-α + Fe2+ + carbon monoxide + 6 oxidized ferredoxin [iron-sulfur] cluster + 3 H2O (EC 1.14.15.20; RXN-17523)
   no enzyme is linked to this step in the database
2. biliverdin-IX-α + 2 reduced ferredoxin [iron-sulfur] cluster + 2 H+ => (3Z)-phytochromobilin + 2 oxidized ferredoxin [iron-sulfur] cluster (EC 1.3.7.4; 1.3.7.4-RXN)
   enzyme: phytochromobilin:ferredoxin oxidoreductase, encoded by Zm00001d011876
3. (3Z)-phytochromobilin => (3E)-phytochromobilin (EC 5.2.1; RXN-13968)
   no enzyme is linked to this step in the database

Genes (1): Zm00001d011876

Identifier: PWY-7170
Pathway class: Cofactor, Carrier, and Vitamin Biosynthesis
Linked pathways: protoheme -> heme b biosynthesis I (aerobic)
Evidence in the reference record: experimental
References: PMID 16428602

Summary (from the reference record of this pathway):
Phytochromes are photoreceptors that respond to red and far-red light in photosynthetic organisms. Phytochromes are dimeric proteins with each monomer covalently attached with a bilin chromophore [PMID 16387836, 20534495]. The plant bilin chromophore (3E)-phytochromobilin is synthesized from heme in the chloroplast. The assembly of phytochrome occurs in the cytoplasm. The committed step in phytochromobilin biosynthesis is catalyzed by heme oxygenase (HO). Although HOs with other regiospecificities were known from bacteria and insects, the Arabidopsis HOs were shown to only produce biliverdin (BV) IXalpha isomer from heme [PMID 19860740]. BV is subsequently reduced in plants to (3Z)- and (3E)-phytochromobilin [PMID 7744741]. It's not clear whether the isomerization of (3Z) to (3E)-phytochromobilin is enzyme catalyzed or spontaneous. Different BV reductases with unique double bond specificities found in different organisms divert BV to distinct end products, such as bilirubin in mammals, phycocyanobilin and phycoerythrobilin in cyanobacteria and red algae, and phytochromobilin in plants and green algae [PMID 11283349].
